A KEGG organism pathway
Organism: Paenibacillus hunanensis (Prokaryotes > Bacteria > Bacilli > Paenibacillus)
Genes are placed on KEGG's reference pathway by orthology. The organism may not use every step.

[Interactions and regulation (reference wiring, genes placed by orthology)]
SK066_14460 [cheA]/SK066_18300 [cheA] activates SK066_14510 [cheY] and SK066_14465 [cheB] by phosphorylation.
SK066_14465 [cheB] activates and inhibits SK066_07090 [mcp] group (SK066_07090 [mcp], SK066_08275 [mcp], SK066_08280 [mcp], SK066_09515 [mcp], SK066_09565 [mcp], SK066_10110 [mcp], SK066_12085 [mcp], SK066_12245 [mcp], SK066_13585 [mcp], SK066_14115 [mcp], SK066_15155 [mcp], SK066_16130 [mcp], SK066_16935 [mcp], SK066_17165 [mcp], SK066_17575 [mcp], SK066_19050 [mcp], SK066_21945 [mcp], SK066_01375 [mcp], SK066_01780 [mcp], SK066_02425 [mcp], SK066_02765 [mcp], SK066_03100 [mcp], SK066_04935 [mcp], SK066_05180 [mcp], SK066_05185 [mcp]) by demethylation.
SK066_07090 [mcp] group activates the complex of SK066_12950 [cheW]/SK066_14455 [cheW] + SK066_14460 [cheA]/SK066_18300 [cheA].
SK066_14510 [cheY] acts indirectly on the complex of fliY + fliM + fliG.
SK066_14510 [cheY] dissociates from SK066_14450 [cheC].
SK066_14450 [cheC] binds SK066_14445 [cheD].
SK066_14445 [cheD] activates SK066_07090 [mcp] group.
The complex of fliY + fliM + fliG acts indirectly on the complex of motA/SK066_03630 [motA] + motB/SK066_03625 [motB].
SK066_09350 [cheR]/SK066_19580 [cheR] activates and inhibits SK066_07090 [mcp] group by methylation.
SK066_05285 [cheX] inhibits SK066_14510 [cheY] by dephosphorylation.
fliY inhibits SK066_14510 [cheY] by dephosphorylation.
D-Ribose activates rbsB/SK066_18140 [rbsB]/SK066_18520 [rbsB].

[Genes]
SK066_07090: methyl-accepting chemotaxis protein [K03406]
SK066_08275: methyl-accepting chemotaxis protein [K03406]
SK066_08280: methyl-accepting chemotaxis protein [K03406]
SK066_09515: methyl-accepting chemotaxis protein [K03406]
SK066_09565: methyl-accepting chemotaxis protein [K03406]
SK066_10110: methyl-accepting chemotaxis protein [K03406]
SK066_12085: methyl-accepting chemotaxis protein [K03406]
SK066_12245: methyl-accepting chemotaxis protein [K03406]
SK066_13585: methyl-accepting chemotaxis protein [K03406]
SK066_14115: methyl-accepting chemotaxis protein [K03406]
SK066_15155: methyl-accepting chemotaxis protein [K03406]
SK066_16130: methyl-accepting chemotaxis protein [K03406]
SK066_16935: methyl-accepting chemotaxis protein [K03406]
SK066_17165: methyl-accepting chemotaxis protein [K03406]
SK066_17575: methyl-accepting chemotaxis protein [K03406]
SK066_19050: methyl-accepting chemotaxis protein [K03406]
SK066_21945: methyl-accepting chemotaxis protein [K03406]
SK066_01375: methyl-accepting chemotaxis protein [K03406]
SK066_01780: methyl-accepting chemotaxis protein [K03406]
SK066_02425: methyl-accepting chemotaxis protein [K03406]
SK066_02765: methyl-accepting chemotaxis protein [K03406]
SK066_03100: methyl-accepting chemotaxis protein [K03406]
SK066_04935: methyl-accepting chemotaxis protein [K03406]
SK066_05180: methyl-accepting chemotaxis protein [K03406]
SK066_05185: methyl-accepting chemotaxis protein [K03406]
rbsB (SK066_10960): ribose ABC transporter substrate-binding protein RbsB [K10439]
SK066_18140: substrate-binding domain-containing protein [K10439]
SK066_18520: substrate-binding domain-containing protein [K10439]
SK066_14460: chemotaxis protein CheA [K03407; EC 2.7.13.3]
SK066_18300: CHASE3 domain-containing protein [K03407; EC 2.7.13.3]
SK066_12950: chemotaxis protein CheW [K03408]
SK066_14455: chemotaxis protein CheW [K03408]
SK066_14510: response regulator [K03413]
SK066_14450: chemotaxis protein CheC [K03410]
SK066_05285: chemotaxis protein CheX [K03409]
SK066_14465: chemotaxis protein CheB [K03412; EC 3.1.1.61, 3.5.1.44]
SK066_14445: chemotaxis protein CheD [K03411; EC 3.5.1.44]
SK066_09350: protein-glutamate O-methyltransferase CheR [K00575; EC 2.1.1.80]
SK066_19580: protein-glutamate O-methyltransferase CheR [K00575; EC 2.1.1.80]
fliG (SK066_14575): flagellar motor switch protein FliG [K02410]
fliM (SK066_14520): flagellar motor switch protein FliM [K02416]
fliY (SK066_14515): flagellar motor switch phosphatase FliY [K02417]
motA (SK066_00400): flagellar motor stator protein MotA [K02556]
SK066_03630: flagellar motor protein [K02556]
motB (SK066_00395): flagellar motor protein MotB [K02557]
SK066_03625: OmpA family protein [K02557]

This pathway is Bacterial chemotaxis - Paenibacillus hunanensis.
KEGG pathway phk02030
Class: Cellular Processes > Cell motility
